Roseitalea-porphyridii (paromita98/RECONSTRUCTION-OF-GENOME-SCALE-METABOLIC-MODEL): glycolysis IV (plant cytosol)
Organism: Roseitalea porphyridii
34 reactions and 7 genes.

1. 2-phospho-D-glycerate hydro-lyase (phosphoenolpyruvate-forming), EC 4.2.1.11
   2-Phospho-D-glycerate ⇌ H2O + Phosphoenolpyruvate  (cytosol)
   Genes: NZ_CP036532_1_1805867_1807093

2. ATP:pyruvate 2-O-phosphotransferase, EC 2.7.1.40
   H+ + ADP + Phosphoenolpyruvate → Pyruvate + ATP  (cytosol)
   Genes: NZ_CP036532_1_2995256_2993856

3. GTP:pyruvate 2-O-phosphotransferase, EC 2.7.1.40
   H+ + Phosphoenolpyruvate + GDP → Pyruvate + GTP  (cytosol)
   Genes: NZ_CP036532_1_2995256_2993856

4. CTP:pyruvate 2-O-phosphotransferase, EC 2.7.1.40
   H+ + Phosphoenolpyruvate + CDP → Pyruvate + CTP  (cytosol)
   Genes: NZ_CP036532_1_2995256_2993856

5. CTP:D-fructose-6-phosphate 1-phosphotransferase, EC 2.7.1.11
   CTP + D-fructose-6-phosphate → H+ + CDP + D-fructose-1,6-bisphosphate  (cytosol)

6. D-fructose-1,6-bisphosphate D-glyceraldehyde-3-phosphate-lyase (glycerone-phosphate-forming), EC 4.1.2.13, 4.1.2.7
   D-fructose-1,6-bisphosphate ⇌ Glycerone-phosphate + Glyceraldehyde3-phosphate  (cytosol)
   Genes: NZ_CP036532_1_2950601_2949609

7. D-glyceraldehyde-3-phosphate aldose-ketose-isomerase, EC 5.3.1.1
   Glyceraldehyde3-phosphate ⇌ Glycerone-phosphate  (cytosol)
   Genes: NZ_CP036532_1_1957552_1956806

8. Sedoheptulose 1,7-bisphosphate D-glyceraldehyde-3-phosphate-lyase, EC 4.1.2.13, 4.1.2.7
   Sedoheptulose 1,7-bisphosphate ⇌ Glycerone-phosphate + D-Erythrose4-phosphate  (cytosol)
   Genes: NZ_CP036532_1_2950601_2949609

9. D-Fructose 1-phosphate D-glyceraldehyde-3-phosphate-lyase, EC 4.1.2.13, 4.1.2.7
   D-fructose-1-phosphate ⇌ Glycerone-phosphate + D-Glyceraldehyde  (cytosol)
   Genes: NZ_CP036532_1_2950601_2949609

10. beta-D-fructose-1,6-bisphosphate D-glyceraldehyde-3-phosphate-lyase (glycerone-phosphate-forming), EC 4.1.2.13, 4.1.2.7
   1,6-di-O-phosphonato-beta-D-fructofuranose ⇌ Glycerone-phosphate + Glyceraldehyde3-phosphate  (cytosol)
   Genes: NZ_CP036532_1_2950601_2949609

11. D-Glyceraldehyde-3-phosphate:NAD+ oxidoreductase(phosphorylating), EC 1.2.1.12
   Phosphate + NAD + Glyceraldehyde3-phosphate ⇌ H+ + NADH + 1,3-Bisphospho-D-glycerate  (cytosol)
   Genes: NZ_CP036532_1_2954053_2953058

12. ATP:3-phospho-D-glycerate 1-phosphotransferase, EC 2.7.2.3
   3-Phosphoglycerate + ATP ⇌ ADP + 1,3-Bisphospho-D-glycerate  (cytosol)
   Genes: NZ_CP036532_1_2951948_2950764

13. CTP:Sedoheptulose 7-phosphate 1-phosphotransferase, EC 2.7.1.11
   CTP + Sedoheptulose7-phosphate → H+ + CDP + Sedoheptulose 1,7-bisphosphate  (cytosol)

14. CTP:D-Tagatose 6-phosphate 1-phosphotransferase, EC 2.7.1.11
   CTP + D-Tagatose 6-phosphate → H+ + CDP + D-Tagatose 1,6-biphosphate  (cytosol)

15. CTP:D-fructose-6-phosphate 1-phosphotransferase, EC 2.7.1.11
   CTP + 6-O-phosphonato-beta-D-fructofuranose → H+ + CDP + 1,6-di-O-phosphonato-beta-D-fructofuranose  (cytosol)

16. UTP:pyruvate 2-O-phosphotransferase, EC 2.7.1.40
   H+ + UDP + Phosphoenolpyruvate → Pyruvate + UTP  (cytosol)
   Genes: NZ_CP036532_1_2995256_2993856

17. UTP:D-fructose-6-phosphate 1-phosphotransferase, EC 2.7.1.11
   UTP + D-fructose-6-phosphate → H+ + UDP + D-fructose-1,6-bisphosphate  (cytosol)

18. UTP:Sedoheptulose 7-phosphate 1-phosphotransferase, EC 2.7.1.11
   UTP + Sedoheptulose7-phosphate → H+ + UDP + Sedoheptulose 1,7-bisphosphate  (cytosol)

19. UTP:D-Tagatose 6-phosphate 1-phosphotransferase, EC 2.7.1.11
   UTP + D-Tagatose 6-phosphate → H+ + UDP + D-Tagatose 1,6-biphosphate  (cytosol)

20. UTP:D-fructose-6-phosphate 1-phosphotransferase, EC 2.7.1.11
   UTP + 6-O-phosphonato-beta-D-fructofuranose → H+ + UDP + 1,6-di-O-phosphonato-beta-D-fructofuranose  (cytosol)

21. ITP:pyruvate 2-O-phosphotransferase, EC 2.7.1.40
   H+ + Phosphoenolpyruvate + IDP → Pyruvate + ITP  (cytosol)
   Genes: NZ_CP036532_1_2995256_2993856

22. ITP:D-fructose-6-phosphate 1-phosphotransferase, EC 2.7.1.11
   ITP + D-fructose-6-phosphate → H+ + IDP + D-fructose-1,6-bisphosphate  (cytosol)

23. ITP:Sedoheptulose 7-phosphate 1-phosphotransferase, EC 2.7.1.11
   ITP + Sedoheptulose7-phosphate → H+ + IDP + Sedoheptulose 1,7-bisphosphate  (cytosol)

24. ITP:D-Tagatose 6-phosphate 1-phosphotransferase, EC 2.7.1.11
   ITP + D-Tagatose 6-phosphate → H+ + IDP + D-Tagatose 1,6-biphosphate  (cytosol)

25. ITP:D-fructose-6-phosphate 1-phosphotransferase, EC 2.7.1.11
   ITP + 6-O-phosphonato-beta-D-fructofuranose → H+ + IDP + 1,6-di-O-phosphonato-beta-D-fructofuranose  (cytosol)

26. dATP:pyruvate 2-O-phosphotransferase, EC 2.7.1.40
   H+ + Phosphoenolpyruvate + dADP → Pyruvate + dATP  (cytosol)
   Genes: NZ_CP036532_1_2995256_2993856

27. dGTP:pyruvate 2-O-phosphotransferase, EC 2.7.1.40
   H+ + Phosphoenolpyruvate + dGDP → Pyruvate + dGTP  (cytosol)
   Genes: NZ_CP036532_1_2995256_2993856

28. NTP:pyruvate O2-phosphotransferase, EC 2.7.1.40
   H+ + Phosphoenolpyruvate + NDP → Pyruvate + NTP  (cytosol)
   Genes: NZ_CP036532_1_2995256_2993856

29. ATP:D-fructose-6-phosphate 1-phosphotransferase, EC 2.7.1.11
   ATP + D-fructose-6-phosphate → H+ + ADP + D-fructose-1,6-bisphosphate  (cytosol)

30. 2-Phospho-D-glycerate 2,3-phosphomutase, EC 5.4.2.11, 3.1.3.13
   2-Phospho-D-glycerate ⇌ 3-Phosphoglycerate  (cytosol)
   Genes: NZ_CP036532_1_265936_265319

31. ATP:Sedoheptulose 7-phosphate 1-phosphotransferase, EC 2.7.1.11
   ATP + Sedoheptulose7-phosphate → H+ + ADP + Sedoheptulose 1,7-bisphosphate  (cytosol)

32. ATP:D-tagatose-6-phosphate 1-phosphotransferase, EC 2.7.1.11
   ATP + D-Tagatose 6-phosphate → H+ + ADP + D-Tagatose 1,6-biphosphate  (cytosol)

33. 3-Phospho-D-erythronate hydro-lyase, EC 4.2.1.11
   3-Phospho-D-erythronate ⇌ H2O + Phosphoenol-4-deoxy-3-tetrulosonate  (cytosol)
   Genes: NZ_CP036532_1_1805867_1807093

34. ATP:D-fructose-6-phosphate 1-phosphotransferase, EC 2.7.1.11
   ATP + 6-O-phosphonato-beta-D-fructofuranose → H+ + ADP + 1,6-di-O-phosphonato-beta-D-fructofuranose  (cytosol)

Genes: NZ_CP036532_1_2995256_2993856, NZ_CP036532_1_1805867_1807093, NZ_CP036532_1_1957552_1956806, NZ_CP036532_1_2954053_2953058, NZ_CP036532_1_2950601_2949609, NZ_CP036532_1_2951948_2950764, NZ_CP036532_1_265936_265319